MapMan bin: RNA processing > organelle machinery > ribonuclease activities > exoribonuclease (ERIL)
Species: Oryza sativa ssp. indica
Database: MapMan bin assignment (PLAZA 5.0)
Identifier: 16.11.1.6
Parent bin: RNA processing > organelle machinery > ribonuclease activities

Genes assigned to this bin (1):
- OsR498G0612491500.01
